L-arginine biosynthesis in Candidatus Vecturithrix granuli

Class: Amino-acid biosynthesis. Proteins placed by automatic annotation (unreviewed entries).

Sub-pathway: carbamoyl phosphate from bicarbonate
Step 1 of 1: carbamoyl-phosphate synthase (glutamine-hydrolyzing) (EC 6.3.5.5). Genes: carA (U27_01612, A0A0S6WAU5)
  hydrogencarbonate + L-glutamine + 2 ATP + H2O = carbamoyl phosphate + L-glutamate + 2 ADP + phosphate + 2 H(+) [RHEA:18633]
  L-glutamine + H2O = L-glutamate + NH4(+) [RHEA:15889]

Sub-pathway: L-arginine from L-ornithine and carbamoyl phosphate
Step 2 of 3: argininosuccinate synthase (EC 6.3.4.5). Genes: argG (U27_02993, A0A081BUM6)
  L-citrulline + L-aspartate + ATP = 2-(N(omega)-L-arginino)succinate + AMP + diphosphate + H(+) [RHEA:10932]
Step 3 of 3: argininosuccinate lyase (EC 4.3.2.1). Genes: argH (U27_05839, A0A081C2Q9)
  2-(N(omega)-L-arginino)succinate = fumarate + L-arginine [RHEA:24020]
